Organism: Humulus lupulus
Source: HopCyc enzyme list, placed on PMN pathways by enzyme name (computationally predicted pathway/genome database)

Reaction steps:
1. UDP-α-D-glucose + (+)-secoisolariciresinol => (+)-secoisolariciresinol monoglucoside + UDP + H+ (EC 2.4.1.-)
   enzyme: (+)-secoisolariciresinol glucosyltransferase, encoded by 008143F.G4, 000076F.G60
2. UDP-α-D-glucose + (+)-secoisolariciresinol monoglucoside => (+)-secoisolariciresinol diglucoside + UDP + H+ (EC 2.4.1.-)
   enzyme: (+)-secoisolariciresinol monoglucoside glucosyltransferase, encoded by 008143F.G4, 000076F.G60

Genes (2): 008143F.G4, 000076F.G60

Pathway name: (+)-secoisolariciresinol diglucoside biosynthesis

Identifier: PWY-7487
Pathway class: Glycosylation; Lignan Biosynthesis
Linked pathways: (+)-secoisolariciresinol -> matairesinol biosynthesis
Expected taxonomic range: Magnoliopsida
Expected taxonomic range: Magnoliopsida
References: PMID 19779640, 20003621, 22568875, 17870138, 18248594, 1956133, 21443631, 16415215, 24429845, 12162547, 15949826, 20514607, 24678929

Summary (from the reference record of this pathway):
Secoisolariciresinol diglucoside is an lignan glucoside mainly found in flax (Linum usutatissimum) or more specifically in flax seeds [PMID 19779640]. This lignan diglucoside is associated with numerous health benefits for humans due to its influence on hormone balance, antioxidant activity and effects on the activity of certain enzymes involved in lipid and glucose metabolism [PMID 20003621]. It is also a precursor to diversified lignans, e.g. the phytoestrogen enterolactol [PMID 24429845]. Glucosylation represents one of the key modifications in the biosynthesis of secondary metabolites and is often catalyzed by UDP-glucose dependent glucosyltransferases (UGT's) [PMID 21443631] which belong to the family 1 of the superfamily of glycosyltransferases [PMID 16415215]. The genome of flax appears to host about 137 UGT's [PMID 22568875] but only comparably few have been characterized and their molecular function confirmed (see podophyllotoxin glucosides metabolism, [PMID 17870138]; sesaminol glucoside biosynthesis, [PMID 18248594, 19561332]). The (+)-secoisolariciresinol diglucoside differs from other lignan di-, and triglucosides, for instance (+)-sesaminol 2-O-β-D-gentiobioside and (+)-sesaminol 2-O-β-D-gentiotrioside (see sesaminol glucoside biosynthesis) in structure and biosynthetic genesis. Whereas the sesaminol di- and triglucoside originate from (+)-pinoresinol (see matairesinol biosynthesis) via (+)-sesamin (see sesamin biosynthesis), (+)-secoisolariciresinol diglucoside stems from the (-) enatiomer, i.e. (-)-pinoresinol of the matairesinol biosynthesis pathway. Lignans show a high diversity, their biosynthesis is often enantiomer-specific [PMID 15949826, 20514607] and even differ between the various organs of a plant [PMID 12162547]. The formation of (+)-secoisolariciresinol diglucoside is realized by the consecutive glucosylation via (+)-secoisolariciresinol monoglucoside which is catalyzed in flax by the (+)-secoisolariciresinol glucosyltransferase [PMID 24678929].
